MapMan bin: Cytoskeleton organisation > microtubular network > microtubule Tubulin heterodimer formation > Augmin gamma-Tubulin Ring Complex recruiting complex > component AUG6
Species: Setaria viridis
Database: MapMan bin assignment (PLAZA 5.0)
Identifier: 20.1.2.2.6
Parent bin: Cytoskeleton organisation > microtubular network > microtubule Tubulin heterodimer formation > Augmin gamma-Tubulin Ring Complex recruiting complex

Genes assigned to this bin (1):
- LOC117848848 (AUGMIN subunit 6)
